Lipid metabolism > lipid degradation > phospholipase activities > phospholipase D activities > phospholipase D (PLD-beta/gamma)
Allium sativum, MapMan bin assignment (PLAZA 5.0)

Identifier: 5.7.2.4.2
Parent bin: Lipid metabolism > lipid degradation > phospholipase activities > phospholipase D activities

Genes assigned to this bin (2):
- Asa1G00580
- Asa1G02725
